# RNA processing > organelle machinery > ribonuclease activities > polynucleotide phosphorylase (PNP)

Organism: Marchantia polymorpha
Source: MapMan bin assignment (PLAZA 5.0)

Genes assigned to this bin (2):
- Mapoly0003s0246
- Mapoly0041s0034

Identifier: 16.11.1.1
Parent bin: RNA processing > organelle machinery > ribonuclease activities
